Path2Models BMID000000142631: Histidine metabolism
Organism: Candidatus Kinetoplastibacterium blastocrithidii (ex Strigomonas culicis)
9 reactions and 11 genes.
The model assigns no subsystems; reactions are grouped by the KEGG pathway of their KEGG reaction, so a group may be only a fragment of its pathway. Arrows are two-way because the pipeline did not curate directions.

1. 1-(5-phospho-D-ribosyl)-ATP:diphosphate phospho-alpha-D-ribosyl-transferase, EC 2.4.2.17
   ATP + 5-phosphoribosyl diphosphate <=> diphosphate(3-) + 1-(5-phospho-D-ribosyl)-ATP  (intracellular)
   Genes: CKBE_00190 or CKBE_00502

2. Phosphoribosyl-ATP pyrophosphohydrolase, EC 3.6.1.31
   H(+) + diphosphate(3-) + 1-(5-phosphoribosyl)-5'-AMP <=> 1-(5-phospho-D-ribosyl)-ATP + H2O  (intracellular)
   Genes: CKBE_00182

3. 5-Amino-2-oxopentanoate:2-oxoglutarate aminotransferase, EC 2.6.1.9
   3-(imidazol-4-yl)-2-oxopropyl phosphate(2-) + L-glutamate <=> L-histidinol phosphate(1-) + 2-oxoglutarate  (intracellular)
   Genes: CKBE_00188 or CKBE_00544

4. D-erythro-1-(Imidazol-4-yl)glycerol 3-phosphate hydro-lyase, EC 4.2.1.19
   3-(imidazol-4-yl)-2-oxopropyl phosphate(2-) + H2O <=> D-erythro-1-(imidazol-4-yl)glycerol 3-phosphate(2-)  (intracellular)
   Genes: CKBE_00187

5. R04558, EC 2.4.2.-, 4.1.3.-
   H(+) + D-erythro-1-(imidazol-4-yl)glycerol 3-phosphate(2-) + 5-amino-1-(5-phospho-D-ribosyl)imidazole-4-carboxamide(2-) + L-glutamate <=> 5-[(5-phospho-1-deoxy-D-ribulos-1-ylimino)methylamino]-1-(5-phospho-D-ribosyl)imidazole-4-carboxamide + L-glutamine zwitterion  (intracellular)
   Genes: CKBE_00184 or CKBE_00186

6. N-(5'-Phospho-D-ribosylformimino)-5-amino-1- (5''-phospho-D-ribosyl)-4-imidazolecarboxamide ketol-isomerase, EC 5.3.1.16
   1-(5-phospho-D-ribosyl)-5-[(5-phospho-D-ribosylamino)methylideneamino]imidazole-4-carboxamide(4-) <=> 5-[(5-phospho-1-deoxy-D-ribulos-1-ylimino)methylamino]-1-(5-phospho-D-ribosyl)imidazole-4-carboxamide  (intracellular)
   Genes: CKBE_00185

7. 1-(5-phospho-D-ribosyl)-AMP 1,6-hydrolase, EC 3.5.4.19
   1-(5-phospho-D-ribosyl)-5-[(5-phospho-D-ribosylamino)methylideneamino]imidazole-4-carboxamide(4-) <=> 1-(5-phosphoribosyl)-5'-AMP + H2O  (intracellular)
   Genes: CKBE_00183

8. L-histidinal:NAD+ oxidoreductase, EC 1.1.1.23
   H2O + L-histidinal + NAD(+) <=> 2 H(+) + NADH(2-) + L-histidine zwitterion  (intracellular)
   Genes: CKBE_00189

9. L-Histidinol:NAD+ oxidoreductase, EC 1.1.1.23
   H(+) + NADH(2-) + L-histidinal <=> L-histidinol(1+) + NAD(+)  (intracellular)
   Genes: CKBE_00189